MapMan bin: DNA damage response > base excision repair (BER) > apurinic/apyrimidinic (AP) endonuclease activities
Species: Punica granatum
Database: MapMan bin assignment (PLAZA 5.0)
Identifier: 14.5.10
Parent bin: DNA damage response > base excision repair (BER)
Child terms with annotated genes: DNA damage response > base excision repair (BER) > apurinic/apyrimidinic (AP) endonuclease activities > AP-endonuclease (APE1) (1); DNA damage response > base excision repair (BER) > apurinic/apyrimidinic (AP) endonuclease activities > AP-endonuclease (APE2) (1)

DNA damage response > base excision repair (BER) > apurinic/apyrimidinic (AP) endonuclease activities > AP-endonuclease (APE1) (1):
PGR083G0032

DNA damage response > base excision repair (BER) > apurinic/apyrimidinic (AP) endonuclease activities > AP-endonuclease (APE2) (1):
PGR119G2148
